Purine metabolism - Phaeobacter bryozoorum
KEGG pathway pbrz00230
Organism: Phaeobacter bryozoorum (Prokaryotes > Bacteria > Alphaproteobacteria > Phaeobacter)
Genes are placed on KEGG's reference pathway by orthology. The organism may not use every step.
Only part of this genome's gene assignments is listed here.
Class: Metabolism > Nucleotide metabolism

## De novo purine biosynthesis, PRPP + glutamine => IMP (module M00048, complete in this genome)
Step 1: 5-Phospho-alpha-D-ribose 1-diphosphate + L-Glutamine => 5-Phosphoribosylamine. 5-Phosphoribosylamine + Diphosphate + L-Glutamate <=> L-Glutamine + 5-Phospho-alpha-D-ribose 1-diphosphate + H2O (R01072, EC 2.4.2.14). Catalysed by amidophosphoribosyltransferase: purF (ACEQPH_12995).
Step 2: 5-Phosphoribosylamine => 5'-Phosphoribosylglycinamide. Reaction R04144.
Step 3: 5'-Phosphoribosylglycinamide => 5'-Phosphoribosyl-N-formylglycinamide. Reaction R04325 or R06974.
Step 4: 5'-Phosphoribosyl-N-formylglycinamide => 2-(Formamido)-N1-(5'-phosphoribosyl)acetamidine. ATP + 5'-Phosphoribosyl-N-formylglycinamide + L-Glutamine + H2O <=> ADP + Orthophosphate + 2-(Formamido)-N1-(5'-phosphoribosyl)acetamidine + L-Glutamate (R04463, EC 6.3.5.3). Catalysed by phosphoribosylformylglycinamidine synthase subunit PurS: purS (ACEQPH_11605); phosphoribosylformylglycinamidine synthase subunit PurQ / glutaminase: purQ (ACEQPH_11600); phosphoribosylformylglycinamidine synthase subunit PurL: purL (ACEQPH_09840).
Step 5: 2-(Formamido)-N1-(5'-phosphoribosyl)acetamidine => Aminoimidazole ribotide. ATP + 2-(Formamido)-N1-(5'-phosphoribosyl)acetamidine <=> ADP + Orthophosphate + Aminoimidazole ribotide (R04208, EC 6.3.3.1). Catalysed by phosphoribosylformylglycinamidine cyclo-ligase: purM (ACEQPH_11680).
Step 6: Aminoimidazole ribotide => 5-Carboxyamino-1-(5-phospho-D-ribosyl)imidazole. Reaction R07404.
Step 7: 5-Carboxyamino-1-(5-phospho-D-ribosyl)imidazole <=> 1-(5-Phospho-D-ribosyl)-5-amino-4-imidazolecarboxylate. Reaction R07405.
Step 8: 1-(5-Phospho-D-ribosyl)-5-amino-4-imidazolecarboxylate <=> 1-(5'-Phosphoribosyl)-5-amino-4-(N-succinocarboxamide)-imidazole. Reaction R04591.
Step 9: 1-(5'-Phosphoribosyl)-5-amino-4-(N-succinocarboxamide)-imidazole <=> 1-(5'-Phosphoribosyl)-5-amino-4-imidazolecarboxamide. 1-(5'-Phosphoribosyl)-5-amino-4-(N-succinocarboxamide)-imidazole <=> Fumarate + 1-(5'-Phosphoribosyl)-5-amino-4-imidazolecarboxamide (R04559, EC 4.3.2.2). Catalysed by adenylosuccinate lyase: purB (ACEQPH_09180).
Step 10: 1-(5'-Phosphoribosyl)-5-amino-4-imidazolecarboxamide => 1-(5'-Phosphoribosyl)-5-formamido-4-imidazolecarboxamide. 10-Formyltetrahydrofolate + 1-(5'-Phosphoribosyl)-5-amino-4-imidazolecarboxamide <=> Tetrahydrofolate + 1-(5'-Phosphoribosyl)-5-formamido-4-imidazolecarboxamide (R04560, EC 2.1.2.3). Catalysed by phosphoribosylaminoimidazolecarboxamide formyltransferase / IMP cyclohydrolase: purH (ACEQPH_00265).
Step 11: 1-(5'-Phosphoribosyl)-5-formamido-4-imidazolecarboxamide <=> IMP. IMP + H2O <=> 1-(5'-Phosphoribosyl)-5-formamido-4-imidazolecarboxamide (R01127, EC 3.5.4.10). Catalysed by phosphoribosylaminoimidazolecarboxamide formyltransferase / IMP cyclohydrolase: purH.

## Adenine ribonucleotide biosynthesis, IMP => ADP,ATP (module M00049, complete in this genome)
Step 1: IMP => N6-(1,2-Dicarboxyethyl)-AMP. Reaction R01135.
Step 2: N6-(1,2-Dicarboxyethyl)-AMP => AMP. N6-(1,2-Dicarboxyethyl)-AMP <=> Fumarate + AMP (R01083, EC 4.3.2.2). Catalysed by adenylosuccinate lyase: purB.
Step 3: AMP <=> ADP. Reaction R00127 or R00333.
Step 4: ADP <=> ATP. ATP + NDP <=> ADP + Nucleoside triphosphate (R00331, EC 2.7.4.6). Catalysed by nucleoside-diphosphate kinase: ndk (ACEQPH_08880).

## Guanine ribonucleotide degradation, GMP => Urate (module M00959, partly present)
Step 1: GMP => Guanosine. Reaction R01227.
Step 2: Guanosine <=> Guanine. Guanosine + Orthophosphate <=> Guanine + alpha-D-Ribose 1-phosphate (R02147, EC 2.4.2.1). Catalysed by purine-nucleoside phosphorylase: deoD (ACEQPH_16570).
Step 3: Guanine => Xanthine. Guanine + H2O <=> Xanthine + Ammonia (R01676, EC 3.5.4.3). Catalysed by guanine deaminase: guaD (ACEQPH_07850).
Step 4: Xanthine => Urate. Reaction R02103 or R02107.

## Further reactions
  Inosine <=> Hypoxanthine. Inosine + Orthophosphate <=> Hypoxanthine + alpha-D-Ribose 1-phosphate (R01863, EC 2.4.2.1). Catalysed by purine-nucleoside phosphorylase: deoD.
  GDP <=> GTP. ATP + GDP <=> ADP + GTP (R00330, EC 2.7.4.6). Catalysed by nucleoside-diphosphate kinase: ndk.
  Adenine => Hypoxanthine. Adenine + H2O <=> Hypoxanthine + Ammonia (R01244, EC 3.5.4.2). Catalysed by adenine deaminase: ade (ACEQPH_00985).
  Hypoxanthine => IMP. IMP + Diphosphate <=> Hypoxanthine + 5-Phospho-alpha-D-ribose 1-diphosphate (R01132, EC 2.4.2.8). Catalysed by hypoxanthine phosphoribosyltransferase: hpt (ACEQPH_11085).
  Adenine <=> Deoxyadenosine. Deoxyadenosine + Orthophosphate <=> Adenine + 2-Deoxy-D-ribose 1-phosphate (R02557, EC 2.4.2.1). Catalysed by purine-nucleoside phosphorylase: deoD.
  dADP <=> dATP. ATP + dADP <=> ADP + dATP (R01137, EC 2.7.4.6). Catalysed by nucleoside-diphosphate kinase: ndk.
  Deoxyinosine <=> Hypoxanthine. Deoxyinosine + Orthophosphate <=> Hypoxanthine + 2-Deoxy-D-ribose 1-phosphate (R02748, EC 2.4.2.1). Catalysed by purine-nucleoside phosphorylase: deoD.
  Adenosine <=> Adenine. Adenosine + Orthophosphate <=> Adenine + alpha-D-Ribose 1-phosphate (R01561, EC 2.4.2.1). Catalysed by purine-nucleoside phosphorylase: deoD.
  Xanthine => Xanthosine 5'-phosphate. Xanthosine 5'-phosphate + Diphosphate <=> Xanthine + 5-Phospho-alpha-D-ribose 1-diphosphate (R02142, EC 2.4.2.22, 2.4.2.8). Catalysed by hypoxanthine phosphoribosyltransferase: hpt; xanthine phosphoribosyltransferase: gpt (ACEQPH_09980).
  Xanthosine <=> Xanthine. Xanthosine + Orthophosphate <=> Xanthine + alpha-D-Ribose 1-phosphate (R02297, EC 2.4.2.1). Catalysed by purine-nucleoside phosphorylase: deoD.
  Urea => HCO3- + Ammonia. Urea + 2 H2O <=> HCO3- + 2 Ammonia (R13420, EC 3.5.1.5). Catalysed by urease subunit alpha: ureC (ACEQPH_00700).
  ATP => AMP. ATP + H2O <=> AMP + Diphosphate (R00087, EC 3.6.1.9). Catalysed by nucleoside triphosphate diphosphatase: mazG (ACEQPH_08780).
  Guanine => GMP. GMP + Diphosphate <=> Guanine + 5-Phospho-alpha-D-ribose 1-diphosphate (R01229, EC 2.4.2.22, 2.4.2.8). Catalysed by hypoxanthine phosphoribosyltransferase: hpt; xanthine phosphoribosyltransferase: gpt.
  dGDP <=> dGTP. ATP + dGDP <=> ADP + dGTP (R01857, EC 2.7.4.6). Catalysed by nucleoside-diphosphate kinase: ndk.
  N6-Succino-2-amino-2'-deoxyadenylate => dZMP. N6-Succino-2-amino-2'-deoxyadenylate <=> dZMP + Fumarate (R12851, EC 4.3.2.2). Catalysed by adenylosuccinate lyase: purB.
  dZDP => dZTP. dZDP + ATP <=> dZTP + ADP (R12853, EC 2.7.4.6). Catalysed by nucleoside-diphosphate kinase: ndk.
  Deoxyguanosine <=> Guanine. Deoxyguanosine + Orthophosphate <=> Guanine + 2-Deoxy-D-ribose 1-phosphate (R01969, EC 2.4.2.1). Catalysed by purine-nucleoside phosphorylase: deoD.
  GTP => GMP. GTP + H2O <=> GMP + Diphosphate (R00426, EC 3.6.1.9). Catalysed by nucleoside triphosphate diphosphatase: mazG.
  IDP <=> ITP. ATP + IDP <=> ADP + ITP (R00722, EC 2.7.4.6). Catalysed by nucleoside-diphosphate kinase: ndk.
  ITP => IMP. ITP + H2O <=> IMP + Diphosphate (R00720, EC 3.6.1.66, 3.6.1.8). Catalysed by nucleoside triphosphate diphosphatase: mazG.
  dIDP <=> dITP. ATP + dIDP <=> ADP + dITP (R03530, EC 2.7.4.6). Catalysed by nucleoside-diphosphate kinase: ndk.

## Modules complete in this genome
  De novo purine biosynthesis, PRPP + glutamine => IMP (M00048)
  Adenine ribonucleotide biosynthesis, IMP => ADP,ATP (M00049)
